Terpenoid backbone biosynthesis in Lachnospiraceae nov ERR1022381
Subsystem of AGORA2 Lachnospiraceae nov ERR1022381, a genome-scale metabolic model of Lachnospiraceae nov ERR1022381, version 2.01. It holds 14 reactions and 11 genes.
Reactions are grouped by the subsystem they have in other AGORA2 strains.

- Glyceraldehyde 3-phosphate + H+ + Pyruvate → CO2 + 1-deoxy-D-xylulose 5-phosphate in the cytoplasm. 1-deoxy-D-xylulose 5-phosphate synthase (EC 4.1.3.37), encoded by ERR1022381.contigs.RAST.CDS.1586 or ERR1022381.contigs.RAST.CDS.989. MetaNetX MNXR55306.
- 1-deoxy-D-xylulose 5-phosphate + H+ + NADPH ⇌ 2-C-methyl-D-erythritol 4-phosphate + NADP+ in the cytoplasm. 1-deoxy-D-xylulose reductoisomerase, reversible (EC 1.1.1.267), encoded by ERR1022381.contigs.RAST.CDS.3700. MetaNetX MNXR1818.
- 2-C-methyl-D-erythritol 4-phosphate + CTP + H+ → 4-(cytidine 5-diphospho)-2-C-methyl-D-erythritol + Diphosphate in the cytoplasm. 2-C-methyl-D-erythritol 4-phosphate cytidylyltransferase (EC 2.7.7.60), encoded by ERR1022381.contigs.RAST.CDS.4951 or ERR1022381.contigs.RAST.CDS.3373. MetaNetX MNXR69431.
- 4-(cytidine 5-diphospho)-2-C-methyl-D-erythritol + ATP → 2-phospho-4-(cytidine 5-diphospho)-2-C-methyl-D-erythritol + ADP + H+ in the cytoplasm. 4-(cytidine 5-diphospho)-2-C-methyl-D-erythritol kinase (EC 2.7.1.148), encoded by ERR1022381.contigs.RAST.CDS.3345. MetaNetX MNXR1102.
- 2-phospho-4-(cytidine 5-diphospho)-2-C-methyl-D-erythritol → 2-C-methyl-D-erythritol 2,4-cyclodiphosphate + CMP in the cytoplasm. 2-C-methyl-D-erythritol 2,4-cyclodiphosphate synthase (EC 4.6.1.12), encoded by ERR1022381.contigs.RAST.CDS.3793. MetaNetX MNXR3474.
- 2-C-methyl-D-erythritol 2,4-cyclodiphosphate + NADH → 1-hydroxy-2-methyl-2-(E)-butenyl 4-diphosphate + H2O + NAD+ in the cytoplasm. 2C-methyl-D-erythritol 2,4 cyclodiphosphate dehydratase (EC 1.17.7.1), encoded by ERR1022381.contigs.RAST.CDS.3698. MetaNetX MNXR55700.
- 1-hydroxy-2-methyl-2-(E)-butenyl 4-diphosphate + H+ + NADH → Dimethylallyl diphosphate + H2O + NAD+ in the cytoplasm. 1-hydroxy-2-methyl-2-(E)-butenyl 4-diphosphate reductase (dmpp) (EC 1.17.1.2), encoded by ERR1022381.contigs.RAST.CDS.123. MetaNetX MNXR68731.
- 1-hydroxy-2-methyl-2-(E)-butenyl 4-diphosphate + H+ + NADPH ⇌ Dimethylallyl diphosphate + H2O + NADP+ in the cytoplasm. 4-hydroxy-3-methylbut-2-enyl diphosphate reductase (NADP), reversible (EC 1.17.1.2), encoded by ERR1022381.contigs.RAST.CDS.123. MetaNetX MNXR71767.
- 1-hydroxy-2-methyl-2-(E)-butenyl 4-diphosphate + H+ + NADH → H2O + Isopentenyl diphosphate + NAD+ in the cytoplasm. 1-hydroxy-2-methyl-2-(E)-butenyl 4-diphosphate reductase (ipdp) (EC 1.17.1.2), encoded by ERR1022381.contigs.RAST.CDS.123. MetaNetX MNXR55660.
- 2-trans,6-trans,10-trans-geranylgeranyl diphosphate(3-) + Isopentenyl diphosphate → all-trans-Pentaprenyl diphosphate + Diphosphate in the cytoplasm. geranylgeranyltranstransferase (EC 2.5.1.81), encoded by ERR1022381.contigs.RAST.CDS.1355 or ERR1022381.contigs.RAST.CDS.408. MetaNetX MNXR71442.
- Isopentenyl diphosphate + all-trans-Pentaprenyl diphosphate → all-trans-Hexaprenyl diphosphate + Diphosphate in the cytoplasm. trans-pentaprenyltranstransferase (EC 2.5.1.90), encoded by ERR1022381.contigs.RAST.CDS.1355 or ERR1022381.contigs.RAST.CDS.408. MetaNetX MNXR74519.
- all-trans-Hexaprenyl diphosphate + Isopentenyl diphosphate → all-trans-Heptaprenyl diphosphate + Diphosphate in the cytoplasm. trans-hexaprenyltranstransferase (EC 2.5.1.30), encoded by ERR1022381.contigs.RAST.CDS.1355 or (unknown gene and ERR1022381.contigs.RAST.CDS.408). MetaNetX MNXR69238.
- all-trans-Heptaprenyl diphosphate + Isopentenyl diphosphate → all-trans-Octaprenyl diphosphate + Diphosphate in the cytoplasm. all-trans-Heptaprenyltransferase (EC 2.5.1.90), encoded by ERR1022381.contigs.RAST.CDS.1355. MetaNetX MNXR74518.
- 1-hydroxy-2-methyl-2-(E)-butenyl 4-diphosphate + H+ + NADPH → H2O + Isopentenyl diphosphate + NADP+ in the cytoplasm. isopentenyl-diphosphateNAD(P)+ oxidoreductase (EC 1.17.1.2), encoded by ERR1022381.contigs.RAST.CDS.123. MetaNetX MNXR57060.

Genes: ERR1022381.contigs.RAST.CDS.3345, ERR1022381.contigs.RAST.CDS.123, ERR1022381.contigs.RAST.CDS.3700, ERR1022381.contigs.RAST.CDS.1586, ERR1022381.contigs.RAST.CDS.989, ERR1022381.contigs.RAST.CDS.1355, ERR1022381.contigs.RAST.CDS.408, ERR1022381.contigs.RAST.CDS.3698, ERR1022381.contigs.RAST.CDS.3793, ERR1022381.contigs.RAST.CDS.4951, ERR1022381.contigs.RAST.CDS.3373